Carbohydrate-active enzymes of one genome, by CAZy family (locus or protein name [GenBank protein]).
Glycoside Hydrolases (GH) in 282 proteins; GlycosylTransferases (GT) in 101 proteins; Polysaccharide Lyases (PL) in 23 proteins; Carbohydrate Esterases (CE) in 24 proteins; Carbohydrate-Binding Modules (CBM) in 42 proteins

GH2 (27): MJ393_05220 [UML62478.1]; MJ393_05800 [UML62583.1]; MJ393_02685 [UML62000.1]; MJ393_10520 [UML63482.1]; MJ393_05795 [UML62582.1]; MJ393_22295 [UML61170.1]; MJ393_06885 [UML62787.1]; MJ393_04175 [UML62278.1]; MJ393_04900 [UML62415.1]; MJ393_10090 [UML63398.1]; MJ393_22255 [UML63788.1]; MJ393_21530 [UML61023.1]; MJ393_03945 [UML62235.1]; MJ393_10215 [UML63423.1]; MJ393_10065 [UML63395.1]; MJ393_09560 [UML63294.1]; MJ393_07290 [UML62861.1]; MJ393_06030 [UML62628.1]; MJ393_04795 [UML62395.1]; MJ393_15560 [UML59910.1]; MJ393_15575 [UML59913.1]; MJ393_12645 [UML59366.1]; MJ393_18330 [UML60426.1]; MJ393_18325 [UML60425.1]; MJ393_18280 [UML60416.1]; MJ393_17095 [UML60196.1]; MJ393_12735 [UML59382.1]
GH2+CBM32 (3): MJ393_01475 [UML61781.1]; MJ393_09685 [UML63319.1]; MJ393_03615 [UML62170.1]
GH3 (11): MJ393_04395 [UML62319.1]; MJ393_05835 [UML62590.1]; MJ393_22795 (BglX) [UML61252.1]; MJ393_01510 [UML61788.1]; MJ393_22315 [UML61174.1]; MJ393_22305 [UML61172.1]; MJ393_03610 [UML62169.1]; MJ393_07140 (BglX) [UML62833.1]; MJ393_05905 [UML62604.1]; MJ393_22770 (BglX) (fragment) [UML61248.1]; MJ393_12885 [UML59409.1]
GH13 (6): MJ393_07805 [UML62962.1]; MJ393_21720 (PulA) [UML61061.1]; MJ393_12760 [UML59386.1]; MJ393_17185 [UML60209.1]; MJ393_17175 [UML60207.1]; MJ393_12755 (PulA) [UML59385.1]
GH13+CBM58+GH13 (1): MJ393_07775 [UML62956.1]
GH16 (2): MJ393_02040 [UML61882.1]; MJ393_03455 [UML62140.1]
GH16+GH43 (1): MJ393_07705 [UML62942.1]
GH18 (12): MJ393_04590 [UML62356.1]; MJ393_21560 [UML61029.1]; MJ393_19785 [UML60694.1]; MJ393_03460 [UML62141.1]; MJ393_09240 [UML63232.1]; MJ393_19780 [UML60693.1]; MJ393_08055 [UML63010.1]; MJ393_11345 [UML63639.1]; MJ393_18550 [UML60465.1]; MJ393_18600 [UML60474.1]; MJ393_12860 [UML59404.1]; MJ393_18580 [UML60471.1]
GH20 (13): MJ393_21505 [UML61019.1]; MJ393_05215 [UML62477.1]; MJ393_21535 [UML61024.1]; MJ393_12720 [UML63729.1]; MJ393_08645 [UML63120.1]; MJ393_07285 [UML62860.1]; MJ393_11285 [UML63629.1]; MJ393_11015 [UML63577.1]; MJ393_15795 [UML59956.1]; MJ393_18615 [UML60477.1]; MJ393_15570 [UML59912.1]; MJ393_15565 [UML59911.1]; MJ393_15550 [UML59909.1]
GH20+CBMnc (1): MJ393_01600 [UML61802.1]
GH23 (2): MJ393_14195 [UML63740.1]; MJ393_11755 [UML59193.1]
GH23+CBM50 (1): MJ393_09300 [UML63244.1]
GH25 (1): MJ393_14815 [UML59767.1]
GH27 (2): MJ393_04665 [UML62370.1]; MJ393_13590 [UML59533.1]
GH27+CBM35 (2): MJ393_02580 [UML61984.1]; MJ393_10095 [UML63399.1]
GH28 (8): MJ393_10045 [UML63391.1]; MJ393_10075 [UML63716.1]; MJ393_10085 (fragment) [UML63397.1]; MJ393_09930 [UML63368.1]; MJ393_10055 [UML63393.1]; MJ393_10245 [UML63429.1]; MJ393_01175 [UML61729.1]; MJ393_18455 [UML60448.1]
GH29 (9): MJ393_21525 [UML63784.1]; MJ393_04180 [UML63683.1]; MJ393_09995 [UML63381.1]; MJ393_22630 [UML61228.1]; MJ393_00245 [UML61552.1]; MJ393_07620 [UML62925.1]; MJ393_08280 [UML63054.1]; MJ393_09080 [UML63715.1]; MJ393_12880 [UML59408.1]
GH30 (3): MJ393_05895 [UML62602.1]; MJ393_04475 [UML62334.1]; MJ393_04555 [UML62349.1]
GH31 (5): MJ393_04760 [UML62389.1]; MJ393_05830 [UML62589.1]; MJ393_04765 [UML62390.1]; MJ393_07585 [UML62919.1]; MJ393_14965 [UML59796.1]
GH31+CBM32 (1): MJ393_05170 [UML62468.1]
GH32 (4): MJ393_22215 [UML63787.1]; MJ393_04745 [UML62386.1]; MJ393_22240 [UML61161.1]; MJ393_22210 [UML61156.1]
GH35 (1): MJ393_10110 [UML63402.1]
GH35+CBM32 (2): MJ393_07565 [UML62915.1]; MJ393_14730 [UML59750.1]
GH36 (4): MJ393_08275 [UML63053.1]; MJ393_04995 [UML62433.1]; MJ393_03595 [UML62166.1]; MJ393_04985 [UML62431.1]
GH38 (1): MJ393_09675 [UML63317.1]
GH38+CBM32 (1): MJ393_08165 [UML63031.1]
GH43 (20): MJ393_06665 [UML62748.1]; MJ393_07570 [UML62916.1]; MJ393_06895 [UML62789.1]; MJ393_22800 [UML61253.1]; MJ393_03835 [UML62213.1]; MJ393_03810 [UML62208.1]; MJ393_06905 [UML63706.1]; MJ393_24015 [UML61476.1]; MJ393_04805 [UML62397.1]; MJ393_07710 [UML62943.1]; MJ393_04870 [UML62409.1]; MJ393_04135 [UML62271.1]; MJ393_07665 [UML62934.1]; MJ393_03825 [UML62211.1]; MJ393_14600 [UML59726.1]; MJ393_15110 [UML59825.1]; MJ393_15065 [UML59816.1]; MJ393_15100 [UML59823.1]; MJ393_14605 [UML59727.1]; MJ393_18470 [UML60451.1]
GH43+CBM91 (5): MJ393_07610 [UML62923.1]; MJ393_09790 [UML63340.1]; MJ393_10235 [UML63427.1]; MJ393_03600 [UML62167.1]; MJ393_14005 [UML59612.1]
GH43+CBM91+GH43 (1): MJ393_07575 [UML62917.1]
GH43+CBMnc (1): MJ393_07600 [UML62922.1]
GH43+GH106 (1): MJ393_03895 [UML62225.1]
GH43+GH42 (1): MJ393_10070 [UML63396.1]
GH51 (4): MJ393_07580 [UML62918.1]; MJ393_04815 [UML62399.1]; MJ393_15010 [UML59805.1]; MJ393_15105 [UML59824.1]
GH53 (1): MJ393_12650 [UML59367.1]
GH57 (1): MJ393_10855 [UML63545.1]
GH66 (1): MJ393_04770 [UML62391.1]
GH67 (1): MJ393_02395 [UML61949.1]
GH73+CBM50 (1): MJ393_21070 [UML60938.1]
GH76 (10): MJ393_05840 [UML62591.1]; MJ393_08205 [UML63039.1]; MJ393_22855 [UML61263.1]; MJ393_08250 [UML63048.1]; MJ393_06720 [UML62757.1]; MJ393_04085 [UML62261.1]; MJ393_02400 [UML61950.1]; MJ393_06945 [UML62797.1]; MJ393_02440 [UML63671.1]; MJ393_06930 [UML62794.1]
GH78 (5): MJ393_09695 [UML63321.1]; MJ393_01910 [UML61856.1]; MJ393_01905 [UML61855.1]; MJ393_18460 [UML60449.1]; MJ393_18370 [UML60434.1]
GH78+GH33 (1): MJ393_18430 [UML60443.1]
GH84 (1): MJ393_11290 [UML63630.1]
GH88 (4): MJ393_03900 [UML62226.1]; MJ393_06070 [UML62636.1]; MJ393_14010 [UML59613.1]; MJ393_12600 [UML59357.1]
GH89 (3): MJ393_11120 [UML63597.1]; MJ393_07245 [UML62852.1]; MJ393_15455 [UML59892.1]
GH92 (22): MJ393_09260 [UML63236.1]; MJ393_09780 [UML63338.1]; MJ393_09775 [UML63337.1]; MJ393_08605 [UML63712.1]; MJ393_06960 [UML62800.1]; MJ393_09125 [UML63210.1]; MJ393_24010 [UML61475.1]; MJ393_22260 [UML63789.1]; MJ393_08215 [UML63041.1]; MJ393_04980 [UML62430.1]; MJ393_08160 [UML63030.1]; MJ393_06975 [UML62802.1]; MJ393_09115 [UML63208.1]; MJ393_22825 [UML61258.1]; MJ393_00280 [UML61559.1]; MJ393_09255 [UML63235.1]; MJ393_23980 [UML61469.1]; MJ393_09680 [UML63318.1]; MJ393_09110 [UML63207.1]; MJ393_02430 [UML61956.1]; MJ393_09275 [UML63239.1]; MJ393_18520 [UML60459.1]
GH92+GH92 (1): MJ393_04080 [UML62260.1]
GH95 (5): MJ393_05100 [UML62454.1]; MJ393_22300 [UML61171.1]; MJ393_18415 [UML63769.1]; MJ393_05190 [UML62472.1]; MJ393_12725 [UML59380.1]
GH97 (10): MJ393_07800 [UML62961.1]; MJ393_22765 [UML61247.1]; MJ393_05140 [UML62462.1]; MJ393_05805 [UML62584.1]; MJ393_07595 [UML62921.1]; MJ393_02385 [UML61947.1]; MJ393_07615 [UML62924.1]; MJ393_13945 [UML59600.1]; MJ393_16725 [UML60127.1]; MJ393_12215 [UML59284.1]
GH99 (1): MJ393_08625 [UML63116.1]
GH105 (6): MJ393_09855 [UML63353.1]; MJ393_07720 [UML62945.1]; MJ393_03940 [UML62234.1]; MJ393_10190 [UML63418.1]; MJ393_10180 [UML63416.1]; MJ393_18420 [UML60441.1]
GH105+PL33 (1): MJ393_04145 [UML62273.1]
GH106 (2): MJ393_10040 [UML63390.1]; MJ393_18295 [UML60419.1]
GH109 (2): MJ393_10575 [UML63493.1]; MJ393_10530 [UML63484.1]
GH110 (2): MJ393_10570 [UML63492.1]; MJ393_05125 [UML62459.1]
GH115 (2): MJ393_06890 [UML62788.1]; MJ393_04130 [UML62270.1]
GH116 (1): MJ393_03875 [UML62221.1]
GH123 (1): MJ393_03075 [UML62072.1]
GH125 (3): MJ393_08200 [UML63038.1]; MJ393_06965 [UML63707.1]; MJ393_02445 [UML61958.1]
GH127 (3): MJ393_23940 [UML61461.1]; MJ393_07660 [UML62933.1]; MJ393_18380 [UML60436.1]
GH130 (4): MJ393_09785 [UML63339.1]; MJ393_08195 [UML63037.1]; MJ393_04485 [UML62336.1]; MJ393_18525 [UML60460.1]
GH133 (1): MJ393_10845 [UML63543.1]
GH137+GH2+CBM57+CBM97 (1): MJ393_18345 [UML60429.1]
GH138 (1): MJ393_18350 [UML60430.1]
GH139 (1): MJ393_18285 [UML60417.1]
GH140 (1): MJ393_18425 [UML60442.1]
GH141 (2): MJ393_14960 [UML59795.1]; MJ393_18375 [UML60435.1]
GH143+GH142 (1): MJ393_18465 [UML60450.1]
GH144 (1): MJ393_07135 [UML62832.1]
GH146 (3): MJ393_03890 [UML62224.1]; MJ393_15015 [UML59806.1]; MJ393_13970 [UML59605.1]
GH154 (3): MJ393_04455 [UML62330.1]; MJ393_07675 [UML62936.1]; MJ393_03915 [UML62229.1]
GH159 (1): MJ393_03840 [UML62214.1]
GH163 (1): MJ393_18535 [UML60462.1]
GH171 (1): MJ393_24135 [UML61499.1]
GH182 (1): MJ393_03830 [UML62212.1]
GH195+GH43 (1): MJ393_22320 [UML61175.1]
GT1 (1): MJ393_14450 [UML59696.1]
GT2 (37): MJ393_19195 [UML60585.1]; MJ393_03720 [UML62190.1]; MJ393_21635 [UML61044.1]; MJ393_19200 [UML60586.1]; MJ393_03680 [UML62183.1]; MJ393_04075 [UML62259.1]; MJ393_21960 [UML61106.1]; MJ393_07755 [UML62952.1]; MJ393_00045 [UML61515.1]; MJ393_06270 [UML62673.1]; MJ393_03750 [UML62196.1]; MJ393_06190 [UML62658.1]; MJ393_19245 [UML60595.1]; MJ393_21645 [UML61046.1]; MJ393_06165 [UML62653.1]; MJ393_06185 [UML62657.1]; MJ393_10735 [UML63521.1]; MJ393_20085 [UML60748.1]; MJ393_03710 [UML62188.1]; MJ393_06230 [UML62665.1]; MJ393_06195 [UML62659.1]; MJ393_20145 [UML60759.1]; MJ393_07405 [UML62884.1]; MJ393_20115 [UML60754.1]; MJ393_21630 [UML61043.1]; MJ393_19270 [UML60600.1]; MJ393_14535 [UML59713.1]; MJ393_13495 (fragment) [UML59514.1]; MJ393_13500 (fragment) [UML59515.1]; MJ393_13475 (fragment) [UML59510.1]; MJ393_13515 [UML59518.1]; MJ393_13510 [UML59517.1]; MJ393_15665 [UML59931.1]; MJ393_15635 [UML59925.1]; MJ393_12130 [UML59268.1]; MJ393_13480 [UML59511.1]; MJ393_13490 [UML59513.1]
GT2+GTnc (1): MJ393_06160 [UML62652.1]
GT3 (1): MJ393_19830 [UML60703.1]
GT4 (25): MJ393_10740 [UML63522.1]; MJ393_21975 [UML61109.1]; MJ393_06180 [UML62656.1]; MJ393_06175 [UML62655.1]; MJ393_20100 [UML60751.1]; MJ393_03670 [UML62181.1]; MJ393_04030 [UML62250.1]; MJ393_06170 [UML62654.1]; MJ393_20140 [UML60758.1]; MJ393_10850 [UML63544.1]; MJ393_04020 [UML62248.1]; MJ393_00030 [UML61512.1]; MJ393_19265 [UML60599.1]; MJ393_04070 [UML62258.1]; MJ393_10730 [UML63520.1]; MJ393_03660 [UML62179.1]; MJ393_15235 [UML59850.1]; MJ393_13535 [UML59522.1]; MJ393_16310 [UML60057.1]; MJ393_15660 [UML59930.1]; MJ393_16295 [UML60055.1]; MJ393_15220 [UML59847.1]; MJ393_16305 [UML60056.1]; MJ393_14490 (fragment) [UML59704.1]; MJ393_13525 [UML59520.1]
GT5 (1): MJ393_10865 (fragment) [UML63547.1]
GT8 (1): MJ393_03705 [UML62187.1]
GT9 (1): MJ393_06145 [UML62649.1]
GT14 (3): MJ393_03690 [UML62184.1]; MJ393_06220 [UML62664.1]; MJ393_03695 (fragment) [UML62185.1]
GT19 (1): MJ393_09325 (LpxB) [UML63249.1]
GT25 (1): MJ393_21650 [UML61047.1]
GT28 (1): MJ393_06575 (MurG) [UML62731.1]
GT30 (1): MJ393_03055 [UML62068.1]
GT32 (3): MJ393_08170 [UML63032.1]; MJ393_03700 [UML62186.1]; MJ393_08175 [UML63033.1]
GT35 (2): MJ393_19825 [UML60702.1]; MJ393_18870 (GlgP) [UML60522.1]
GT51 (4): MJ393_01800 [UML61836.1]; MJ393_19345 (MtgA) [UML60612.1]; MJ393_17025 [UML60184.1]; MJ393_14090 (PbpC) [UML59627.1]
GT101 (2): MJ393_19260 [UML60598.1]; MJ393_13505 [UML59516.1]
GT119 (2): MJ393_08375 (RodA) [UML63073.1]; MJ393_06580 [UML62732.1]
GT121 (3): MJ393_07030 [UML62811.1]; MJ393_16590 [UML60107.1]; MJ393_06990 [UML62805.1]
GT129 (3): MJ393_21640 [UML61045.1]; MJ393_13520 [UML59519.1]; MJ393_03675 [UML62182.1]
GTnc (6): MJ393_19240 [UML60594.1]; MJ393_20750 [UML60875.1]; MJ393_03665 [UML62180.1]; MJ393_15625 [UML59923.1]; MJ393_15225 [UML59848.1]; MJ393_13530 [UML59521.1]
PL1 (5): MJ393_09890 [UML63360.1]; MJ393_09895 [UML63361.1]; MJ393_09910 [UML63364.1]; MJ393_18480 [UML60453.1]; MJ393_18265 [UML60414.1]
PL8 (3): MJ393_04150 [UML63682.1]; MJ393_05950 [UML62613.1]; MJ393_06080 [UML62637.1]
PL9 (2): MJ393_10225 [UML63425.1]; MJ393_10160 [UML63412.1]
PL10 (1): MJ393_00555 (PelA) [UML61613.1]
PL11 (1): MJ393_10185 [UML63417.1]
PL12 (2): MJ393_12620 [UML59361.1]; MJ393_12595 [UML59356.1]
PL13 (1): MJ393_12685 [UML59374.1]
PL15 (1): MJ393_12570 [UML59351.1]
PL26 (1): MJ393_10170 [UML63414.1]
PL27 (1): MJ393_14595 [UML59725.1]
PL29 (1): MJ393_05970 [UML62617.1]
PL33 (1): MJ393_11365 [UML63643.1]
PL40 (1): MJ393_13910 [UML59595.1]
PL42 (1): MJ393_07715 [UML62944.1]
CE2 (1): MJ393_15495 [UML59899.1]
CE4 (1): MJ393_05565 [UML62539.1]
CE7 (1): MJ393_01915 [UML61857.1]
CE8 (1): MJ393_09860 [UML63354.1]
CE9 (3): MJ393_07235 (NagA) [UML62850.1]; MJ393_16690 (NagA) [UML60121.1]; MJ393_16685 (NagA) [UML60120.1]
CE11 (1): MJ393_10335 [UML63447.1]
CE12 (1): MJ393_10060 [UML63394.1]
CE12+CE12 (1): MJ393_10175 [UML63415.1]
CE12+CE8 (1): MJ393_09865 [UML63355.1]
CE19 (1): MJ393_18450 [UML60447.1]
CE20 (9): MJ393_04990 [UML62432.1]; MJ393_07280 [UML62859.1]; MJ393_15555 [UML63747.1]; MJ393_09770 [UML63336.1]; MJ393_05180 [UML62470.1]; MJ393_04955 [UML62425.1]; MJ393_22310 [UML61173.1]; MJ393_18290 [UML60418.1]; MJ393_15505 [UML59901.1]
CEnc (2): MJ393_10210 [UML63422.1]; MJ393_07335 [UML62870.1]
CBM6 (1): MJ393_13920 (fragment) [UML63737.1]
CBM20+CBM20+GH77 (1): MJ393_00020 [UML61510.1]
CBM32 (7): MJ393_09510 [UML63284.1]; MJ393_04420 [UML62323.1]; MJ393_09975 [UML63377.1]; MJ393_04425 [UML62324.1]; MJ393_00255 [UML61554.1]; MJ393_17660 [UML60298.1]; MJ393_12475 [UML59332.1]
CBM50 (2): MJ393_08935 [UML63174.1]; MJ393_17905 [UML60343.1]
CBM50+CBM50+CBM50 (1): MJ393_16140 [UML60024.1]
CBM51+GH27 (1): MJ393_07255 [UML62854.1]
CBM93+GH33 (1): MJ393_15545 [UML59908.1]
CBMnc (6): MJ393_22290 [UML61169.1]; MJ393_03795 [UML62205.1]; MJ393_10535 [UML63485.1]; MJ393_10805 [UML63535.1]; MJ393_10685 [UML63511.1]; MJ393_16620 [UML60113.1]

This is Bacteroides thetaiotaomicron VPI 5482.